Organism: Streptomyces natalensis ATCC 27448. Proteins placed by automatic annotation (unreviewed entries).

Sub-pathway: L-tryptophan from chorismate
Step 1 of 5: anthranilate synthase (EC 4.1.3.27). Genes: trpE (SNA_09735, A0A0D7CPX8)
  chorismate + L-glutamine = anthranilate + pyruvate + L-glutamate + H(+) [RHEA:21732]
Step 2 of 5: anthranilate phosphoribosyltransferase (EC 2.4.2.18). Genes: trpD (SNA_14165, A0A0D7CNH1), trpD (SNA_09210, A0A0D7CPM6)
  N-(5-phospho-beta-D-ribosyl)anthranilate + diphosphate = 5-phospho-alpha-D-ribose 1-diphosphate + anthranilate [RHEA:11768]
Step 3 of 5: phosphoribosylanthranilate isomerase (EC 5.3.1.24); 1-(5-phosphoribosyl)-5-[(5-phosphoribosylamino)methylideneamino]imidazole-4-carboxamide isomerase (EC 5.3.1.16). Genes: priA (SNA_09685, A0A0D7CQZ9)
  N-(5-phospho-beta-D-ribosyl)anthranilate = 1-(2-carboxyphenylamino)-1-deoxy-D-ribulose 5-phosphate [RHEA:21540]
  1-(5-phospho-beta-D-ribosyl)-5-[(5-phospho-beta-D-ribosylamino)methylideneamino]imidazole-4-carboxamide = 5-[(5-phospho-1-deoxy-D-ribulos-1-ylimino)methylamino]-1-(5-phospho-beta-D-ribosyl)imidazole-4-carboxamide [RHEA:15469]
Step 4 of 5: indole-3-glycerol-phosphate synthase (EC 4.1.1.48). Genes: trpC (SNA_14160, A0A0D7CP21), trpC (SNA_09755, A0A0D7CQ12)
  1-(2-carboxyphenylamino)-1-deoxy-D-ribulose 5-phosphate + H(+) = (1S,2R)-1-C-(indol-3-yl)glycerol 3-phosphate + CO2 + H2O [RHEA:23476]
Step 5 of 5: tryptophan synthase (EC 4.2.1.20). Genes: trpA (SNA_09770, A0A0D7CQI0), trpB (SNA_09765, A0A0D7CR14)
  (1S,2R)-1-C-(indol-3-yl)glycerol 3-phosphate + L-serine = D-glyceraldehyde 3-phosphate + L-tryptophan + H2O [RHEA:10532]

Pathway: L-tryptophan biosynthesis (amino-acid biosynthesis) in Streptomyces natalensis ATCC 27448.
